Organism: Mus musculus (translated from human by orthology)
Evidence: text mining, prediction, high-throughput screens or automatic expansion of pathway diagrams; not curated as such by hand

Text-mined or predicted regulation:
- Transcription factors without a cited paper, each regulates transcription of [this gene product]: Cebpa, Ctcf, Ets1, Prdm14, Runx1, Tfap2c [PAZAR, DoRothEA confidence D]; Foxp2, Znf24 [ReMap, DoRothEA confidence D]; Tfdp1 [JASPAR, ReMap, DoRothEA confidence C]

Target: Tchp
Identifier: Q3TVW5
Protein name: Trichoplein keratin filament-binding protein